Organism: Cardamine hirsuta
Source: MapMan bin assignment (PLAZA 5.0)

Genes assigned to this bin (2):
- CARHR099960
- CARHR274970

MapMan bin: Coenzyme metabolism > iron-sulfur cluster assembly machinery > mitochondrial ISC system > assembly phase > assembly factor (ISD11)
Identifier: 7.11.2.1.4
Parent bin: Coenzyme metabolism > iron-sulfur cluster assembly machinery > mitochondrial ISC system > assembly phase
